Organism: Zea mays
Source: MapMan bin assignment (MapMan store resource 537)

Genes assigned to this bin (2):
- LOC100274320 (uncharacterized LOC100274320)
- SCR (Protein SCARECROW)

MapMan bin: External stimuli response > gravity > sensing and signalling > transcription factor (SCR)
Identifier: 26.3.1.5
Parent bin: External stimuli response > gravity > sensing and signalling
